Regulon: LPERR07G17470 targets
Species: Leersia perrieri
Database: PlantRegMap
Method: promoter scan with the factor's binding motif, no further support

Genes with the motif in their promoter (376):
LPERR03G33800, LPERR06G11710, LPERR12G17110, LPERR08G02410, LPERR01G09930, LPERR11G03390, LPERR07G23810, EPlLPEG00000000185, LPERR05G16590, LPERR06G01810, LPERR08G01040, LPERR04G05830, LPERR12G14190, LPERR08G06490, LPERR12G11880, LPERR12G15770, LPERR11G17670, LPERR01G35860, LPERR09G04580, LPERR12G09500, LPERR01G14810, LPERR02G07250, LPERR02G07040, LPERR02G17250, LPERR11G06280,
LPERR05G17330, LPERR01G10510, LPERR09G06450, LPERR10G07930, LPERR07G14650, LPERR06G00880, LPERR03G01220, LPERR02G26520, LPERR12G01120, LPERR02G04500, LPERR05G05260, LPERR07G04720, LPERR03G18460, LPERR02G10100, LPERR04G05900, LPERR01G39050, LPERR05G04800, LPERR11G10260, LPERR02G16390, LPERR01G18160, LPERR10G04720, LPERR11G11280, LPERR05G18000, LPERR02G22720, LPERR03G17750,
LPERR04G15610, LPERR09G04810, LPERR01G23090, LPERR07G18430, LPERR11G17310, LPERR11G06670, LPERR11G13830, LPERR03G23610, LPERR08G06470, LPERR10G00440, LPERR01G12970, LPERR12G08670, LPERR08G16130, LPERR03G04730, LPERR07G08550, LPERR05G00750, LPERR05G04810, LPERR10G05720, LPERR07G04340, LPERR03G02690, LPERR01G15010, LPERR08G12140, LPERR02G08300, LPERR07G21800, LPERR07G12110,
LPERR01G28020, LPERR11G09800, LPERR03G25770, LPERR06G23410, LPERR03G35440, LPERR04G02970, LPERR08G00880, LPERR04G05860, LPERR11G04660, LPERR08G00670, LPERR09G05310, LPERR02G15390, LPERR02G00350, LPERR07G07080, LPERR05G05790, LPERR06G00590, LPERR08G10740, LPERR08G05790, LPERR04G21310, LPERR04G06430, LPERR04G23720, LPERR10G04600, LPERR02G16930, LPERR07G07850, LPERR07G00800,
LPERR12G04340, LPERR11G14770, LPERR03G19020, LPERR05G11390, LPERR07G19190, LPERR12G09570, LPERR08G00630, LPERR08G02980, LPERR05G04730, LPERR12G11080, LPERR08G03680, LPERR01G33730, LPERR05G07000, LPERR05G02080, LPERR03G03500, LPERR06G16780, LPERR11G16640, LPERR03G31400, LPERR04G01930, LPERR07G23360, LPERR12G11500, LPERR02G26920, LPERR06G07890, LPERR03G17560, LPERR12G00800,
LPERR06G19840, LPERR03G05880, LPERR04G20370, LPERR02G11480, LPERR01G39240, EPlLPEG00000001858, LPERR06G22980, LPERR06G23810, LPERR12G01130, LPERR09G02900, LPERR08G10580, LPERR01G39230, LPERR06G04940, LPERR02G29250, LPERR05G11020, LPERR09G07790, LPERR01G22120, LPERR02G01600, LPERR05G23200, LPERR09G16360, LPERR11G04720, LPERR06G16420, LPERR06G05080, EPlLPEG00000001781, LPERR01G01460,
EPlLPEG00000001946, LPERR01G08260, LPERR06G19200, LPERR05G09040, LPERR03G35640, LPERR03G34270, EPlLPEG00000001945, LPERR07G20730, LPERR01G11910, LPERR03G30890, LPERR04G24130, LPERR03G16170, LPERR11G08770, LPERR01G39200, LPERR06G15990, LPERR04G02880, LPERR02G11390, LPERR08G17170, LPERR05G06680, LPERR07G15140, LPERR10G07090, LPERR10G03480, LPERR08G11320, LPERR11G03630, LPERR05G11130,
LPERR02G20260, LPERR03G30730, LPERR11G20240, LPERR11G17470, LPERR09G14950, LPERR12G16180, LPERR02G13280, LPERR12G01970, LPERR05G20300, LPERR08G05350, LPERR06G12960, LPERR02G05010, LPERR12G12410, LPERR01G29290, LPERR02G20380, LPERR03G30720, LPERR11G15680, LPERR03G00930, LPERR11G16190, LPERR01G29050, LPERR05G01990, LPERR08G09230, LPERR12G12510, LPERR12G07450, LPERR09G02210,
LPERR03G27040, LPERR11G13490, LPERR04G07900, LPERR02G04250, LPERR09G11670, LPERR05G11220, LPERR11G16930, LPERR04G09320, LPERR06G07560, LPERR12G10630, LPERR02G28350, LPERR08G14820, LPERR12G14280, LPERR07G04890, LPERR11G19430, LPERR07G02270, LPERR06G14780, LPERR12G16140, LPERR08G19960, LPERR09G06410, LPERR05G09720, LPERR03G23000, LPERR09G11040, LPERR04G14540, LPERR11G11890,
LPERR06G04150, LPERR03G03590, LPERR05G01380, LPERR06G11850, LPERR06G04140, LPERR08G01050, LPERR03G00640, LPERR07G16180, LPERR07G04930, LPERR04G00290, LPERR11G15910, LPERR04G02230, LPERR04G04450, LPERR06G19330, LPERR01G01490, LPERR09G01210, LPERR03G28130, LPERR12G07930, LPERR03G01230, LPERR12G00070, LPERR11G03120, LPERR12G00580, LPERR07G10800, LPERR09G07780, LPERR06G05390,
LPERR02G04370, LPERR05G07800, LPERR12G00550, LPERR10G06590, LPERR02G02330, LPERR01G28830, LPERR01G18390, LPERR09G06390, LPERR03G26980, LPERR05G03620, LPERR11G17720, LPERR06G07230, LPERR06G19030, LPERR07G00980, LPERR12G13650, EPlLPEG00000000789, LPERR09G03050, LPERR07G05260, LPERR06G06580, LPERR03G35450, LPERR06G23530, LPERR12G10180, LPERR02G07820, LPERR01G39870, LPERR08G08420,
LPERR07G03650, LPERR12G07550, LPERR05G07300, LPERR11G00380, LPERR03G21730, LPERR12G14860, LPERR03G31140, LPERR11G00460, LPERR03G14330, LPERR09G11790, LPERR02G16600, LPERR11G05130, LPERR01G01730, LPERR12G16570, LPERR12G13890, LPERR02G02590, LPERR02G13560, LPERR02G26420, LPERR08G00300, LPERR01G23280, LPERR03G15440, LPERR11G08890, LPERR04G13100, LPERR10G12610, LPERR04G01800,
LPERR11G12040, LPERR01G23040, LPERR02G00200, LPERR12G17120, LPERR04G05030, LPERR05G04430, LPERR02G00470, LPERR11G20270, LPERR01G38080, LPERR08G11560, EPlLPEG00000001707, LPERR10G13760, LPERR05G15960, LPERR11G05350, LPERR10G00040, LPERR02G10660, LPERR02G22970, LPERR09G11660, LPERR03G13370, LPERR09G00430, LPERR09G16300, LPERR12G16120, LPERR02G29660, LPERR12G15990, LPERR09G15640,
LPERR03G22980, LPERR10G13210, LPERR12G00130, LPERR05G16600, LPERR09G15270, LPERR06G10100, LPERR11G17580, LPERR07G07410, LPERR05G02430, LPERR08G06670, LPERR12G12730, LPERR01G18170, LPERR04G00380, LPERR03G35260, LPERR10G00340, LPERR06G09700, LPERR08G00490, LPERR02G04460, LPERR11G13040, LPERR07G07910, LPERR03G00630, LPERR01G05730, LPERR03G00220, LPERR03G18680, LPERR01G05920,
LPERR02G12890, LPERR02G10190, LPERR05G07580, LPERR01G18930, LPERR05G04130, LPERR01G26470, LPERR04G03910, LPERR01G33810, LPERR07G14640, LPERR01G06360, LPERR07G03600, LPERR08G05220, LPERR09G06510, LPERR03G14900, LPERR08G00550, LPERR01G21450, LPERR07G04730, LPERR07G04860, LPERR11G04980, LPERR01G26690, LPERR11G18970, LPERR05G03420, LPERR02G16710, LPERR11G14100, LPERR01G27560,
LPERR08G01780
